Organism: Corynebacterium pseudogenitalium ATCC 33035. Proteins placed by automatic annotation (unreviewed entries).

Sub-pathway: L-serine from 3-phospho-D-glycerate
Step 1 of 3: phosphoglycerate dehydrogenase (EC 1.1.1.95); 2-oxoglutarate reductase (EC 1.1.1.399). Genes: serA (HMPREF0305_11313, E2S461)
  (2R)-3-phosphoglycerate + NAD(+) = 3-phosphooxypyruvate + NADH + H(+) [RHEA:12641]
  (R)-2-hydroxyglutarate + NAD(+) = 2-oxoglutarate + NADH + H(+) [RHEA:49612]
Step 2 of 3: phosphoserine transaminase (EC 2.6.1.52). Genes: HMPREF0305_11679 (E2S577)
  O-phospho-L-serine + 2-oxoglutarate = 3-phosphooxypyruvate + L-glutamate [RHEA:14329]
  4-(phosphooxy)-L-threonine + 2-oxoglutarate = (R)-3-hydroxy-2-oxo-4-phosphooxybutanoate + L-glutamate [RHEA:16573]
Step 3 of 3: phosphoserine phosphatase (EC 3.1.3.3). Genes: serB (HMPREF0305_11961, E2S609)
  O-phospho-L-serine + H2O = L-serine + phosphate [RHEA:21208]
  O-phospho-D-serine + H2O = D-serine + phosphate [RHEA:24873]

Pathway: L-serine biosynthesis (amino-acid biosynthesis) in Corynebacterium pseudogenitalium ATCC 33035.
